Transport, Outer Membrane in Nocardia farcinica NCTC11134
Subsystem of EMBL GEMs Nocardia farcinica NCTC11134, a genome-scale metabolic model of Nocardia farcinica NCTC11134. It holds 7 reactions and 1 gene.
The model file names no subsystems; reactions are grouped by the subsystem or pathway that their identifiers have in BiGG, VMH, KEGG or MetaCyc, so a group may be only a fragment of its pathway.

1. Arsenate transporter (extracellular to periplasm)
   Arsenate [extracellular space] <-> Arsenate [periplasm]

2. Catechol transport via diffusion  extracellular to periplasm
   Catechol [extracellular space] <-> Catechol [periplasm]

3. 4-hydroxyphenylacetate transport via diffusion (extracellular to periplasm)
   4-Hydroxyphenylacetate [extracellular space] <-> 4-Hydroxyphenylacetate [periplasm]
   Genes: WP_060591812.1

4. Protoheme transport irreversible out via diffusion (periplasm to extracellular)
   Protoheme [periplasm] -> Protoheme [extracellular space]

5. P Xylt1
   P-methyltoluene [extracellular space] <-> P-methyltoluene [periplasm]

6. Salmochelin S4 Fe III transport via ton system extracellular
   H+ [periplasm] + Salmochelin-S4-Fe-III [extracellular space] -> H+ [cytosol] + Salmochelin-S4-Fe-III [periplasm]

7. Toluene  outer membrane porin transport
   Toluene [extracellular space] <-> Toluene [periplasm]